AGORA2 Kurthia massiliensis JC30: Unassigned
Organism: Kurthia massiliensis JC30
3 reactions and 3 genes.
Reactions are grouped by the subsystem they have in other AGORA2 strains.

reaction | equation | compartment | EC | gene rule | PMID
ATP:(R)-Glycerate 3-Phosphotransferase Ec:2.7.1.31 | ATP + D-glycerate => 3-Phospho-D-glycerate + ADP + H+ | cytoplasm | 2.7.1.31 | g.23348.CDS.2465 or g.23348.CDS.2823 | -
Isocitrate:NADP+ Oxidoreductase (Decarboxylating) Ec:1.1.1.42 | Isocitrate + NADP+ <=> oxalatosuccinate(3-) + H+ + NADPH | cytoplasm | 1.1.1.42 | g.23348.CDS.1470 | -
Oxalosuccinate:NADP+ Oxidoreductase (Decarboxylating) Ec:1.1.1.42 | oxalatosuccinate(3-) + H+ => 2-Oxoglutarate + CO2 | cytoplasm | 1.1.1.42 | g.23348.CDS.1470 | -

Genes: g.23348.CDS.1470, g.23348.CDS.2465, g.23348.CDS.2823